One subsystem of EMBL GEMs Flavobacterium psychrophilum JIP02 86, a genome-scale metabolic model of Flavobacterium psychrophilum JIP02 86: 21 reactions and 18 genes.
The model file names no subsystems; reactions are grouped by the subsystem or pathway that their identifiers have in BiGG, VMH, KEGG or MetaCyc, so a group may be only a fragment of its pathway.

1. 3-deoxy-D-arabino-heptulosonate 7-phosphate synthetase, EC 2.5.1.54
   D-Erythrose 4-phosphate + H2O + Phosphoenolpyruvate => 2-Dehydro-3-deoxy-D-arabino-heptonate 7-phosphate + Phosphate  (cytosol)
   Genes: YP_001295184.1

2. 3-dehydroquinate synthase, EC 4.2.3.4
   2-Dehydro-3-deoxy-D-arabino-heptonate 7-phosphate => 3-Dehydroquinate + Phosphate  (cytosol)
   Genes: YP_001296581.1

3. 3-dehydroquinate dehydratase, irreversible, EC 4.2.1.10
   3-Dehydroquinate => 3-Dehydroshikimate + H2O  (cytosol)
   Genes: YP_001296883.1

4. Shikimate dehydrogenase, EC 1.1.1.282
   3-Dehydroshikimate + H+ + NADPH <=> NADP+ + Shikimate  (cytosol)
   Genes: YP_001296643.1

5. Shikimate kinase, EC 2.7.1.71
   ATP + Shikimate => ADP + H+ + Shikimate 5-phosphate  (cytosol)
   Genes: YP_001296328.1

6. 3-phosphoshikimate 1-carboxyvinyltransferase, EC 2.5.1.19
   Phosphoenolpyruvate + Shikimate 5-phosphate <=> 5-O-(1-Carboxyvinyl)-3-phosphoshikimate + Phosphate  (cytosol)
   Genes: YP_001295176.1

7. Chorismate synthase, EC 4.2.3.5
   5-O-(1-Carboxyvinyl)-3-phosphoshikimate => Chorismate + Phosphate  (cytosol)
   Genes: YP_001295684.1

8. Anthranilate synthase, EC 4.1.3.27
   Chorismate + L-Glutamine => Anthranilate + L-Glutamate + H+ + Pyruvate  (cytosol)
   Genes: YP_001295435.1 or YP_001295437.1 or (YP_001295436.1 and YP_001295437.1)

9. Anthranilate phosphoribosyltransferase, EC 2.4.2.18
   Anthranilate + 5-Phospho-alpha-D-ribose 1-diphosphate => Diphosphate + N-(5-Phospho-D-ribosyl)anthranilate  (cytosol)
   Genes: YP_001295435.1 or YP_001295437.1

10. Phosphoribosylanthranilate isomerase (irreversible), EC 5.3.1.24
   N-(5-Phospho-D-ribosyl)anthranilate => 1-(2-Carboxyphenylamino)-1-deoxy-D-ribulose 5-phosphate  (cytosol)
   Genes: YP_001295433.1

11. Indole-3-glycerol-phosphate synthase, EC 4.1.1.48
   1-(2-Carboxyphenylamino)-1-deoxy-D-ribulose 5-phosphate + H+ => C'-(3-Indolyl)-glycerol 3-phosphate + CO2 + H2O  (cytosol)
   Genes: YP_001295433.1 or YP_001295434.1

12. Tryptophan synthase (indoleglycerol phosphate), EC 4.2.1.20
   C'-(3-Indolyl)-glycerol 3-phosphate + L-Serine => Glyceraldehyde 3-phosphate + H2O + L-Tryptophan  (cytosol)
   Genes: YP_001295431.1 or (YP_001295431.1 and YP_001295432.1)

13. Tryptophan synthase (indoleglycerol phosphate), EC 4.2.1.20
   C'-(3-Indolyl)-glycerol 3-phosphate => Glyceraldehyde 3-phosphate + Indole  (cytosol)
   Genes: YP_001295431.1

14. Tryptophan synthase (indole), EC 4.2.1.20
   Indole + L-Serine => H2O + L-Tryptophan  (cytosol)
   Genes: YP_001295432.1

15. Phenylalanine transaminase, EC 2.6.1.9
   2-Oxoglutarate + L-Phenylalanine <=> L-Glutamate + Phenylpyruvate  (cytosol)
   Genes: YP_001295185.1 or YP_001295341.1 or YP_001295379.1

16. Tyrosine transaminase, EC 2.6.1.1, 2.6.1.5, 2.6.1.57
   2-Oxoglutarate + L-Tyrosine <=> 3-(4-Hydroxyphenyl)pyruvate + L-Glutamate  (cytosol)
   Genes: YP_001295185.1 or YP_001295341.1

17. Indolepyruvate ferredoxin oxidoreductase (phenylpyvurate)
   CoA + Phenylpyruvate + Ferredoxin (oxidized form 4:2) <=> CO2 + H+ + Phenylacetyl-CoA + Ferredoxin (reduced form 4:2)  (cytosol)

18. Indolepyruvate ferredoxin oxidoreductase
   CoA + Indolepyruvate + Ferredoxin (oxidized form 4:2) <=> CO2 + H+ + Ferredoxin (reduced form 4:2) + S-2-(indol-3-yl)acetyl-CoA  (cytosol)

19. Chorismate mutase, EC 5.4.99.5
   Chorismate => Prephenate  (cytosol)
   Genes: YP_001295184.1 or YP_001295186.1

20. Prephenate dehydratase, EC 4.2.1.91
   H+ + Prephenate => CO2 + H2O + Phenylpyruvate  (cytosol)
   Genes: YP_001295186.1

21. Indole 3 pyruvate decarboxylase, EC 4.1.1.74
   H+ + Indolepyruvate <=> CO2 + Indole 3 acetaldehyde  (cytosol)

Subsystem: Tyrosine, Tryptophan, and Phenylalanine Metabolism